Transport in Paenarthrobacter aurescens TC1
Subsystem of EMBL GEMs Paenarthrobacter aurescens TC1, a genome-scale metabolic model of Paenarthrobacter aurescens TC1. It holds 101 reactions and 107 genes.
The model file names no subsystems; reactions are grouped by the subsystem or pathway that their identifiers have in BiGG, VMH, KEGG or MetaCyc, so a group may be only a fragment of its pathway.

1. 2 Phosphoglycolate transport inout via proton symport
   H+ [extracellular space] + 2-Phosphoglycolate [extracellular space] ⇌ 2-Phosphoglycolate [cytosol] + H+ [cytosol]

2. L arabinitol transport via passive diffusion
   L Arabinitol [extracellular space] ⇌ L Arabinitol [cytosol]

3. ACYSBMNt
   Acetyl-cystine-bimane [cytosol] ⇌ Acetyl-cystine-bimane [extracellular space]

4. Adenosine transport in via proton symport
   Adenosine [extracellular space] + H+ [extracellular space] → Adenosine [cytosol] + H+ [cytosol]
   Genes: WP_011776606.1

5. L-arabinose transport via ABC system, EC 3.6.3.17
   ATP [cytosol] + H2O [cytosol] + L-Arabinose [extracellular space] → ADP [cytosol] + L-Arabinose [cytosol] + H+ [cytosol] + Phosphate [cytosol]
   Genes: WP_011776673.1 or (WP_011772866.1 and WP_011773200.1 and WP_011773438.1)

6. L-arabinose transport via proton symport
   L-Arabinose [extracellular space] + H+ [extracellular space] ⇌ L-Arabinose [cytosol] + H+ [cytosol]
   Genes: WP_017200651.1

7. L asparagine reversible transport via proton symport
   L-Asparagine [extracellular space] + H+ [extracellular space] ⇌ L-Asparagine [cytosol] + H+ [cytosol]
   Genes: WP_011776400.1

8. Beta Alanine transport in via proton symport
   Beta-Alanine [extracellular space] + H+ [extracellular space] → Beta-Alanine [cytosol] + H+ [cytosol]
   Genes: WP_011776758.1

9. BMNt
   Bimane [cytosol] ⇌ Bimane [extracellular space]

10. Butanediol transport inout via proton symport
   H+ [extracellular space] + R R 2 3 Butanediol [extracellular space] → H+ [cytosol] + R R 2 3 Butanediol [cytosol]

11. Cadmium transport out via ABC system, EC 3.6.3.46
   ATP [cytosol] + Cadmium [cytosol] + H2O [cytosol] → ADP [cytosol] + H+ [cytosol] + Phosphate [cytosol] + Cadmium [extracellular space]
   Genes: WP_011776980.1

12. Choline transport via ABC system
   ATP [cytosol] + H2O [cytosol] + Choline [extracellular space] → ADP [cytosol] + Choline [cytosol] + H+ [cytosol] + Phosphate [cytosol]
   Genes: (WP_011773399.1 and WP_043806098.1) or (WP_011775465.1 and WP_011775466.1 and WP_011775467.1 and WP_014922316.1)

13. Citrate transport in via Mg complex
   Citrate [extracellular space] + H+ [extracellular space] + Magnesium [extracellular space] → Citrate [cytosol] + H+ [cytosol] + Magnesium [cytosol]
   Genes: WP_011774167.1

14. Citrate transport in via Mn complex
   Citrate [extracellular space] + H+ [extracellular space] + Mn2+ [extracellular space] → Citrate [cytosol] + H+ [cytosol] + Mn2+ [cytosol]
   Genes: WP_011774167.1

15. Citrate transport in via Ni complex
   Citrate [extracellular space] + H+ [extracellular space] + Nickel [extracellular space] → Citrate [cytosol] + H+ [cytosol] + Nickel [cytosol]
   Genes: WP_011774167.1

16. Citrate transport in via Ca complex
   Calcium [extracellular space] + Citrate [extracellular space] + H+ [extracellular space] → Calcium [cytosol] + Citrate [cytosol] + H+ [cytosol]
   Genes: WP_011774167.1

17. Chloride transport via proton antiport (2:1) (periplasm)
   H+ [cytosol] + 2 Chloride [extracellular space] ⇌ 2 Chloride [cytosol] + H+ [extracellular space]

18. L-carnitine transport via ABC system
   ATP [cytosol] + H2O [cytosol] + L-Carnitine [extracellular space] → ADP [cytosol] + L-Carnitine [cytosol] + H+ [cytosol] + Phosphate [cytosol]
   Genes: (WP_011773399.1 and WP_043806098.1) or (WP_011775465.1 and WP_011775466.1 and WP_011775467.1 and WP_014922316.1)

19. Cytosine transport in via proton symport
   Cytosine [extracellular space] + H+ [extracellular space] → Cytosine [cytosol] + H+ [cytosol]
   Genes: WP_011776437.1 or WP_011776606.1

20. Cytidine transport in via proton symport
   Cytidine [extracellular space] + H+ [extracellular space] → Cytidine [cytosol] + H+ [cytosol]

21. Diacetyl transport out via proton antiport
   H+ [extracellular space] + Diacetyl [cytosol] → H+ [cytosol] + Diacetyl [extracellular space]

22. D-alanine transport via proton symport
   D-Alanine [extracellular space] + H+ [extracellular space] ⇌ D-Alanine [cytosol] + H+ [cytosol]
   Genes: WP_011773586.1 or WP_011776455.1

23. D-serine transport via proton symport
   H+ [extracellular space] + D-Serine [extracellular space] ⇌ H+ [cytosol] + D-Serine [cytosol]
   Genes: WP_011773586.1 or WP_011776455.1

24. Ethanolamine transport inout via proton symport
   Ethanolamine [extracellular space] + H+ [extracellular space] → Ethanolamine [cytosol] + H+ [cytosol]
   Genes: WP_011777248.1

25. Iron (II) transport via ABC system
   ATP [cytosol] + H2O [cytosol] + Fe2+ [extracellular space] → ADP [cytosol] + Fe2+ [cytosol] + H+ [cytosol] + Phosphate [cytosol]
   Genes: WP_011775043.1

26. Ferric iron uptake, plasma membrane
   Fe3+ [extracellular space] → Fe3+ [cytosol]
   Genes: WP_043805838.1

27. D-fructose transport via PEP:Pyr PTS
   Phosphoenolpyruvate [cytosol] + D-Fructose [extracellular space] → D-Fructose 1-phosphate [cytosol] + Pyruvate [cytosol]
   Genes: WP_011773062.1 or WP_011775509.1 or (WP_011773062.1 and WP_043806676.1)

28. D-fructose transport in via proton symport (periplasm)
   D-Fructose [periplasm] + H+ [periplasm] → D-Fructose [cytosol] + H+ [cytosol]
   Genes: WP_011776447.1

29. Fumarate reversible transport via symport
   Fumarate [extracellular space] + H+ [extracellular space] ⇌ Fumarate [cytosol] + H+ [cytosol]
   Genes: WP_011774376.1 or WP_011776008.1

30. D galactose transport in via proton symport
   D-Galactose [extracellular space] + H+ [extracellular space] → D-Galactose [cytosol] + H+ [cytosol]
   Genes: WP_014921854.1 or WP_017200651.1

31. Galactitol transport via PEP:Pyr PTS
   Phosphoenolpyruvate [cytosol] + Galactitol [extracellular space] → Galactitol 1-phosphate [cytosol] + Pyruvate [cytosol]

32. D-galacturonate transport via proton symport, reversible
   D-Galacturonate [extracellular space] + H+ [extracellular space] ⇌ D-Galacturonate [cytosol] + H+ [cytosol]
   Genes: WP_052295581.1 or WP_083773633.1

33. D-glucose transport via ABC system, EC 3.6.3.17
   ATP [cytosol] + H2O [cytosol] + D-Glucose [extracellular space] → ADP [cytosol] + D-Glucose [cytosol] + H+ [cytosol] + Phosphate [cytosol]
   Genes: WP_011776118.1 and WP_011776119.1 and WP_043806036.1

34. D gluconate transport via proton symport
   H+ [extracellular space] + D Gluconate [extracellular space] → H+ [cytosol] + D Gluconate [cytosol]
   Genes: WP_011776651.1 or WP_014920442.1

35. D-gluconate transport via proton symport, reversible
   D-Gluconate [extracellular space] + H+ [extracellular space] ⇌ D-Gluconate [cytosol] + H+ [cytosol]
   Genes: WP_011776651.1 or WP_014920442.1

36. D-glucuronate transport via proton symport, reversible
   D-Glucuronate [extracellular space] + H+ [extracellular space] ⇌ D-Glucuronate [cytosol] + H+ [cytosol]
   Genes: WP_052295581.1 or WP_083773633.1

37. L-glutamine transport via ABC system, EC 3.6.3.21
   ATP [cytosol] + H2O [cytosol] + L-Glutamine [extracellular space] → ADP [cytosol] + L-Glutamine [cytosol] + H+ [cytosol] + Phosphate [cytosol]
   Genes: (WP_011773764.1 and WP_011773765.1 and WP_011773766.1) or (WP_011775438.1 and WP_011775439.1 and WP_011775440.1 and WP_011775441.1)

38. L-glutamate transport via ABC system, EC 3.6.3.21
   ATP [cytosol] + H2O [cytosol] + L-Glutamate [extracellular space] → ADP [cytosol] + L-Glutamate [cytosol] + H+ [cytosol] + Phosphate [cytosol]
   Genes: WP_011775398.1 and WP_011775741.1

39. L glutamate transport via proton symport  reversible
   L-Glutamate [extracellular space] + H+ [extracellular space] ⇌ L-Glutamate [cytosol] + H+ [cytosol]
   Genes: WP_011774136.1

40. Glucan transport via ATP transporter
   ATP [cytosol] + H2O [cytosol] + Beta-1,3/1,4-glucan (Barley, n=6, Glc beta1->3,4 Glc) [extracellular space] → ADP [cytosol] + H+ [cytosol] + Phosphate [cytosol] + Beta-1,3/1,4-glucan (Barley, n=6, Glc beta1->3,4 Glc) [cytosol]

41. Glucan transport via ATP transporter
   ATP [cytosol] + H2O [cytosol] + Beta-1,3/1,4-glucan (Barley, n=4, Glc beta1->3,4 Glc) [extracellular space] → ADP [cytosol] + H+ [cytosol] + Phosphate [cytosol] + Beta-1,3/1,4-glucan (Barley, n=4, Glc beta1->3,4 Glc) [cytosol]

42. Na+/glutamate symport
   L-Glutamate [extracellular space] + Sodium [extracellular space] → L-Glutamate [cytosol] + Sodium [cytosol]
   Genes: WP_011774136.1

43. Glycine transport via ABC system
   ATP [cytosol] + H2O [cytosol] + Glycine [periplasm] → ADP [cytosol] + Glycine [cytosol] + H+ [cytosol] + Phosphate [cytosol]
   Genes: WP_011774003.1 and WP_011774005.1 and WP_014921096.1 and WP_014921098.1 and WP_014921099.1

44. Glycine betaine transport via ABC system
   ATP [cytosol] + H2O [cytosol] + Glycine betaine [extracellular space] → ADP [cytosol] + Glycine betaine [cytosol] + H+ [cytosol] + Phosphate [cytosol]
   Genes: (WP_011773399.1 and WP_043806098.1) or (WP_011775465.1 and WP_011775466.1 and WP_011775467.1 and WP_014922316.1)

45. Glycine betaine transport via proton symport, reversible
   Glycine betaine [extracellular space] + H+ [extracellular space] ⇌ Glycine betaine [cytosol] + H+ [cytosol]
   Genes: WP_014920581.1

46. Sn-Glycerol 3-phosphate transport via ABC system, EC 3.6.3.20
   ATP [cytosol] + H2O [cytosol] + Glycerol 3-phosphate [extracellular space] → ADP [cytosol] + Glycerol 3-phosphate [cytosol] + H+ [cytosol] + Phosphate [cytosol]
   Genes: WP_011773667.1 and WP_011775575.1 and WP_043806228.1 and WP_043806598.1

47. Glycerol transport via uniport (facilitated diffusion)
   Glycerol [extracellular space] → Glycerol [cytosol]
   Genes: WP_011774933.1

48. Hexadecanoate transport via proton symport
   H+ [periplasm] + Hexadecanoate (n-C16:0) [periplasm] → H+ [cytosol] + Hexadecanoate (n-C16:0) [cytosol]
   Genes: WP_011775852.1

49. Hexanesulfonate transport via ABC system
   ATP [cytosol] + H2O [cytosol] + Hexanesulfonate [extracellular space] → ADP [cytosol] + H+ [cytosol] + Phosphate [cytosol] + Hexanesulfonate [cytosol]

50. L histidine reversible transport via proton symport
   H+ [extracellular space] + L-Histidine [extracellular space] ⇌ H+ [cytosol] + L-Histidine [cytosol]
   Genes: WP_011776268.1

51. Isocitrate transport in via Mg complex
   H+ [extracellular space] + Magnesium [extracellular space] + Isocitrate [extracellular space] → H+ [cytosol] + Isocitrate [cytosol] + Magnesium [cytosol]
   Genes: WP_011774167.1

52. Inosine transport in via proton symport
   H+ [extracellular space] + Inosine [extracellular space] → H+ [cytosol] + Inosine [cytosol]
   Genes: WP_011776606.1

53. Inositol transport in via proton symport
   H+ [extracellular space] + Myo-Inositol [extracellular space] ⇌ H+ [cytosol] + Myo-Inositol [cytosol]
   Genes: WP_011774095.1

54. Lactose transport via ABC system (import)
   ATP [cytosol] + H2O [cytosol] + Lactose [extracellular space] → ADP [cytosol] + H+ [cytosol] + Lactose [cytosol] + Phosphate [cytosol]
   Genes: (WP_011773007.1 and WP_011775933.1 and WP_011775935.1) or (WP_011775752.1 and WP_011775982.1 and WP_011775983.1)

55. L LACt3
   L-Lactate [cytosol] + H+ [extracellular space] → H+ [cytosol] + L-Lactate [extracellular space]
   Genes: WP_011776039.1

56. Laminoribiose transport via ABC-transporter
   ATP [cytosol] + H2O [cytosol] + Laminaribiose [extracellular space] → ADP [cytosol] + H+ [cytosol] + Phosphate [cytosol] + Laminaribiose [cytosol]

57. L lysine transport out via proton antiport reversible
   L-Lysine [cytosol] + H+ [extracellular space] → H+ [cytosol] + L-Lysine [extracellular space]
   Genes: WP_011776239.1

58. L malate reversible transport via proton symport
   H+ [extracellular space] + L-Malate [extracellular space] ⇌ H+ [cytosol] + L-Malate [cytosol]
   Genes: WP_011774376.1 or WP_011776008.1

59. Malate transport via diffusion (periplasm to cytosol)
   H+ [periplasm] + L-Malate [periplasm] ⇌ H+ [cytosol] + L-Malate [cytosol]

60. Maltose transport via ABC system, EC 3.6.3.19
   ATP [cytosol] + H2O [cytosol] + Maltose [extracellular space] → ADP [cytosol] + H+ [cytosol] + Maltose [cytosol] + Phosphate [cytosol]
   Genes: (WP_011773199.1 and WP_011773681.1 and WP_011775981.1) or (WP_011776118.1 and WP_011776119.1 and WP_043806036.1)

61. MALTHPabc
   ATP [cytosol] + H2O [cytosol] + Maltoheptaose [extracellular space] → ADP [cytosol] + H+ [cytosol] + Maltoheptaose [cytosol] + Phosphate [cytosol]
   Genes: WP_011776118.1 and WP_011776119.1 and WP_043806036.1

62. Maltose transport via PEP:Pyr PTS
   Phosphoenolpyruvate [cytosol] + Maltose [extracellular space] → Maltose 6'-phosphate [cytosol] + Pyruvate [cytosol]

63. L-methionine transport via ABC system
   ATP [cytosol] + H2O [cytosol] + L-Methionine [extracellular space] → ADP [cytosol] + H+ [cytosol] + L-Methionine [cytosol] + Phosphate [cytosol]
   Genes: WP_011776065.1 and WP_011776066.1 and WP_011776067.1

64. Magnesium transport via ABC system, EC 3.6.3.2
   ATP [cytosol] + H2O [cytosol] + Magnesium [extracellular space] → ADP [cytosol] + H+ [cytosol] + Magnesium [cytosol] + Phosphate [cytosol]
   Genes: WP_011776218.1

65. Magnesium transport in/out via permease (no H+)
   Magnesium [extracellular space] → Magnesium [cytosol]
   Genes: ABI796_RS13080 or WP_011775483.1

66. Manganese transport in via proton symport
   H+ [extracellular space] + Mn2+ [extracellular space] → H+ [cytosol] + Mn2+ [cytosol]
   Genes: WP_011776960.1 or WP_043807167.1

67. Nickel transport via ABC system, EC 3.6.3.24
   ATP [cytosol] + H2O [cytosol] + Nickel [extracellular space] → ADP [cytosol] + H+ [cytosol] + Nickel [cytosol] + Phosphate [cytosol]
   Genes: WP_011772990.1 or (WP_011772990.1 and WP_011776066.1)

68. O-antigen unit (O5) translocase
   H+ [periplasm] + Undecaprenyl diphosphate galactose-rhamnose-mannose-abequose-acetyl [cytosol] → H+ [cytosol] + Undecaprenyl diphosphate galactose-rhamnose-mannose-abequose-acetyl [periplasm]

69. O-antigen unit (O5) translocase
   Undecaprenyl diphosphate galactose-rhamnose-mannose-abequose-acetyl [periplasm] → Undecaprenyl diphosphate galactose-rhamnose-mannose-abequose-acetyl [extracellular space]

70. Phosphate transport via ABC system, EC 3.6.3.27
   ATP [cytosol] + H2O [cytosol] + Phosphate [extracellular space] → ADP [cytosol] + H+ [cytosol] + 2 Phosphate [cytosol]
   Genes: WP_011772968.1

71. L-proline transport via ABC system
   ATP [cytosol] + H2O [cytosol] + L-Proline [extracellular space] → ADP [cytosol] + H+ [cytosol] + Phosphate [cytosol] + L-Proline [cytosol]
   Genes: (WP_011773399.1 and WP_043806098.1) or (WP_011775465.1 and WP_011775466.1 and WP_011775467.1 and WP_014922316.1)

72. Raffinose transport in via proton symport
   H+ [extracellular space] + Raffinose [extracellular space] → H+ [cytosol] + Raffinose [cytosol]

73. D-ribose transport via ABC system, EC 3.6.3.17
   ATP [cytosol] + H2O [cytosol] + D-Ribose [extracellular space] → ADP [cytosol] + H+ [cytosol] + Phosphate [cytosol] + D-Ribose [cytosol]
   Genes: WP_011776118.1 and WP_011776119.1 and WP_043806036.1

74. L-serine transport via ABC system (periplasm)
   ATP [cytosol] + H2O [cytosol] + L-Serine [periplasm] → ADP [cytosol] + H+ [cytosol] + Phosphate [cytosol] + L-Serine [cytosol]
   Genes: WP_011774003.1 and WP_011774005.1 and WP_014921096.1 and WP_014921098.1 and WP_014921099.1

75. L serine reversible transport via proton symport
   H+ [extracellular space] + L-Serine [extracellular space] ⇌ H+ [cytosol] + L-Serine [cytosol]
   Genes: WP_011776455.1

76. SKMt2
   H+ [extracellular space] + Shikimate [extracellular space] ⇌ H+ [cytosol] + Shikimate [cytosol]
   Genes: WP_011774609.1

77. Sulfate transport in via proton symport
   H+ [extracellular space] + Sulfate [extracellular space] → H+ [cytosol] + Sulfate [cytosol]
   Genes: WP_011772836.1

78. Spermidine transport via ABC system, EC 3.6.3.31
   ATP [cytosol] + H2O [cytosol] + Spermidine [extracellular space] → ADP [cytosol] + H+ [cytosol] + Phosphate [cytosol] + Spermidine [cytosol]

79. Sulfur diffusion
   Sulfur [extracellular space] ⇌ Sulfur [cytosol]
   Genes: none (spontaneous)

80. Sulfate transport via ABC system, EC 3.6.3.25
   ATP [cytosol] + H2O [cytosol] + Sulfate [extracellular space] → ADP [cytosol] + H+ [cytosol] + Phosphate [cytosol] + Sulfate [cytosol]
   Genes: WP_011776274.1

81. Taurine transport via ABC system, EC 3.6.3.36
   ATP [cytosol] + H2O [cytosol] + Taurine [extracellular space] → ADP [cytosol] + H+ [cytosol] + Phosphate [cytosol] + Taurine [cytosol]
   Genes: WP_011775648.1 and WP_011775650.1 and WP_014922475.1

82. L threonine reversible transport via proton symport
   H+ [extracellular space] + L-Threonine [extracellular space] ⇌ H+ [cytosol] + L-Threonine [cytosol]
   Genes: WP_011773732.1

83. Trehalose  transport via ABC system
   ATP [cytosol] + H2O [cytosol] + Trehalose [extracellular space] → ADP [cytosol] + H+ [cytosol] + Phosphate [cytosol] + Trehalose [cytosol]
   Genes: WP_011776118.1 and WP_011776119.1 and WP_043806036.1

84. Thiosulfate transport via ABC system, EC 3.6.3.25
   ATP [cytosol] + H2O [cytosol] + Thiosulfate [extracellular space] → ADP [cytosol] + H+ [cytosol] + Phosphate [cytosol] + Thiosulfate [cytosol]
   Genes: WP_011776274.1

85. Uracil transport in via proton symport
   H+ [extracellular space] + Uracil [extracellular space] → H+ [cytosol] + Uracil [cytosol]
   Genes: WP_011772868.1 or WP_011776011.1

86. Xanthine transport in via proton symport
   H+ [extracellular space] + Xanthine [extracellular space] → H+ [cytosol] + Xanthine [cytosol]
   Genes: WP_011776024.1

87. Xylotriose ABC transport
   ATP [cytosol] + H2O [cytosol] + Xylotriose [extracellular space] → ADP [cytosol] + H+ [cytosol] + Phosphate [cytosol] + Xylotriose [cytosol]

88. D-xylose transport via ABC system
   ATP [cytosol] + H2O [cytosol] + D-Xylose [extracellular space] → ADP [cytosol] + H+ [cytosol] + Phosphate [cytosol] + D-Xylose [cytosol]
   Genes: (WP_011773947.1 and WP_014920620.1 and WP_014920622.1) or (WP_011774585.1 and WP_011774677.1 and WP_043470222.1) or (WP_011776118.1 and WP_011776119.1 and WP_043806036.1)

89. Oligo-xylan ABC transport
   ATP [cytosol] + H2O [cytosol] + Xylan (4 backbone units, 1 glcur side chain) [extracellular space] → ADP [cytosol] + H+ [cytosol] + Phosphate [cytosol] + Xylan (4 backbone units, 1 glcur side chain) [cytosol]

90. Xylobiose ABC transport
   ATP [cytosol] + H2O [cytosol] + Xylobiose [extracellular space] → ADP [cytosol] + H+ [cytosol] + Phosphate [cytosol] + Xylobiose [cytosol]

91. D-xylose transport in via proton symport
   H+ [extracellular space] + D-Xylose [extracellular space] → H+ [cytosol] + D-Xylose [cytosol]
   Genes: WP_017200651.1

92. Cadminum transport out via antiport
   Cadmium [cytosol] + H+ [extracellular space] + Potassium [extracellular space] → H+ [cytosol] + Potassium [cytosol] + Cadmium [extracellular space]
   Genes: WP_011773171.1

93. NAKtr
   Potassium [cytosol] + Sodium [extracellular space] → Sodium [cytosol] + Potassium [extracellular space]
   Genes: WP_011776297.1

94. Potassium transport via uniport (facilitated diffusion)
   Potassium [extracellular space] → Potassium [cytosol]
   Genes: WP_011775688.1

95. Zinc transport out via antiport
   Zinc [cytosol] + H+ [extracellular space] + Potassium [extracellular space] → H+ [cytosol] + Potassium [cytosol] + Zinc [extracellular space]
   Genes: WP_011773171.1

96. Citrate transport in via Zn complex
   Citrate [extracellular space] + H+ [extracellular space] + Zinc [extracellular space] → Citrate [cytosol] + H+ [cytosol] + Zinc [cytosol]
   Genes: WP_011774167.1

97. Citrate transport in via Co complex
   Citrate [extracellular space] + Co2+ [extracellular space] + H+ [extracellular space] → Citrate [cytosol] + Co2+ [cytosol] + H+ [cytosol]
   Genes: WP_011774167.1

98. Cobalt (Co+2) transport via diffusion (extracellular to cytoplasm)
   Co2+ [cytosol] ⇌ Co2+ [extracellular space]
   Genes: WP_011775483.1

99. Cobalt transport via ABC system
   ATP [cytosol] + H2O [cytosol] + Co2+ [extracellular space] → ADP [cytosol] + Co2+ [cytosol] + H+ [cytosol] + Phosphate [cytosol]
   Genes: WP_011776284.1 and WP_011776285.1

100. Copper transport via ABC system, EC 3.6.3.4
   ATP [cytosol] + H2O [cytosol] + Cu2+ [extracellular space] → ADP [cytosol] + Cu2+ [cytosol] + H+ [cytosol] + Phosphate [cytosol]
   Genes: WP_011776924.1

101. Copper export via ATPase, EC 3.6.3.4
   ATP [cytosol] + Cu2+ [cytosol] + H2O [cytosol] → ADP [cytosol] + H+ [cytosol] + Phosphate [cytosol] + Cu2+ [extracellular space]
   Genes: WP_011776924.1 or WP_011776930.1 or WP_011777101.1 or WP_011777228.1 or WP_014922988.1